Organism: Massilia cellulosiltytica. Proteins placed by automatic annotation (unreviewed entries).

Sub-pathway: protoheme from protoporphyrin-IX
Step 1 of 1: protoporphyrin ferrochelatase (EC 4.98.1.1); coproporphyrin ferrochelatase (EC 4.99.1.9). Genes: hemH (GPY61_29450, A0A7X3G5R5)
  heme b + 2 H(+) = protoporphyrin IX + Fe(2+) [RHEA:22584]
  Fe-coproporphyrin III + 2 H(+) = coproporphyrin III + Fe(2+) [RHEA:49572]

Not placed at a step:
Other members. Genes: GPY61_10725 (A0A7X3K7X4)

Pathway: protoheme biosynthesis (porphyrin-containing compound metabolism) in Massilia cellulosiltytica.
